# Coenzyme metabolism > tetrapyrrole biosynthesis > protoporphyrin IX formation > uroporphyrinogen III decarboxylase

Organism: Physcomitrium patens
Source: MapMan bin assignment (MapMan store resource 542)

Genes assigned to this bin (3):
- pp3c18_16840v3.1
- pp3c8_16580v3.1
- pp3c13_10750v3.1

Identifier: 7.12.4.1
Parent bin: Coenzyme metabolism > tetrapyrrole biosynthesis > protoporphyrin IX formation
